# Arginine and proline metabolism - Pseudoliparis swirei (Mariana hadal snailfish)
KEGG pathway pswi00330
Organism: Pseudoliparis swirei (Mariana hadal snailfish) (Eukaryotes > Animals > Fishes > other Teleostei)
Genes are placed on KEGG's reference pathway by orthology. The organism may not use every step.
Class: Metabolism > Amino acid metabolism

Proline metabolism (module M00972, complete in this genome)
Step 1: L-Ornithine <=> L-Glutamate 5-semialdehyde. L-Ornithine + 2-Oxoglutarate <=> L-Glutamate 5-semialdehyde + L-Glutamate (R00667, EC 2.6.1.13). Catalysed by ornithine--oxo-acid transaminase: oat (130203311).
Step 2: L-Glutamate 5-semialdehyde <=> (S)-1-Pyrroline-5-carboxylate. L-Glutamate 5-semialdehyde <=> (S)-1-Pyrroline-5-carboxylate + H2O (R03314). Non-enzymatic.
Step 3: (S)-1-Pyrroline-5-carboxylate <=> L-Proline. L-Proline + NAD+ <=> (S)-1-Pyrroline-5-carboxylate + NADH + H+ (R01248, EC 1.5.1.2). Catalysed by pyrroline-5-carboxylate reductase: pycr1a (130189145), pycr1b (130189956), pycr3 (130193797). Alternatively: L-Proline + NADP+ <=> (S)-1-Pyrroline-5-carboxylate + NADPH + H+ (R01251, EC 1.5.1.2). Catalysed by pyrroline-5-carboxylate reductase: pycr1a, pycr1b, pycr3.
Step 4: L-Proline => (S)-1-Pyrroline-5-carboxylate. L-Proline + Quinone <=> (S)-1-Pyrroline-5-carboxylate + Hydroquinone (R01253, EC 1.5.5.2). Catalysed by proline dehydrogenase: prodhb (130196048), prodha (130205616).

Creatine pathway (module M00047, complete in this genome)
Step 1: L-Arginine <=> Guanidinoacetate. L-Arginine + Glycine <=> L-Ornithine + Guanidinoacetate (R00565, EC 2.1.4.1). Catalysed by glycine amidinotransferase: gatm (130192703).
Step 2: Guanidinoacetate => Creatine. S-Adenosyl-L-methionine + Guanidinoacetate <=> S-Adenosyl-L-homocysteine + Creatine (R01883, EC 2.1.1.2). Catalysed by guanidinoacetate N-methyltransferase: 130191631, gamt (130194123).
Step 3: Creatine => Phosphocreatine. ATP + Creatine <=> ADP + Phosphocreatine (R01881, EC 2.7.3.2). Catalysed by creatine kinase: 130195963, 130197365, ckba (130201917); creatine kinase M-type: ckmb (130211070), ckma (130212689).
Step 4: Phosphocreatine => Creatinine. Phosphocreatine <=> Creatinine + Orthophosphate (R07420). Non-enzymatic.

Proline biosynthesis, glutamate => proline (module M00015, complete in this genome)
Step 1: L-Glutamate => L-Glutamyl 5-phosphate. ATP + L-Glutamate <=> ADP + L-Glutamyl 5-phosphate (R00239, EC 2.7.2.11). Catalysed by delta-1-pyrroline-5-carboxylate synthetase: 130198351, aldh18a1 (130203467).
Step 2: L-Glutamyl 5-phosphate => L-Glutamate 5-semialdehyde. L-Glutamate 5-semialdehyde + Orthophosphate + NADP+ <=> L-Glutamyl 5-phosphate + NADPH + H+ (R03313, EC 1.2.1.41). Catalysed by delta-1-pyrroline-5-carboxylate synthetase: 130198351, aldh18a1.
Step 3: L-Glutamate 5-semialdehyde <=> (S)-1-Pyrroline-5-carboxylate. L-Glutamate 5-semialdehyde <=> (S)-1-Pyrroline-5-carboxylate + H2O (R03314). Non-enzymatic.
Step 4: (S)-1-Pyrroline-5-carboxylate <=> L-Proline. Reaction R01251 (pycr1a, pycr1b, pycr3), as in step 3 of module M00972.

Polyamine biosynthesis, arginine => ornithine => putrescine (module M00134, complete in this genome)
Step 1: L-Arginine => L-Ornithine. L-Arginine + H2O <=> L-Ornithine + Urea (R00551, EC 3.5.3.1). Catalysed by arginase: arg2 (130201993).
Step 2: L-Ornithine => Putrescine. L-Ornithine <=> Putrescine + CO2 (R00670, EC 4.1.1.17). Catalysed by ornithine decarboxylase: 130188630, 130188631, odc1 (130201925).

GABA biosynthesis, eukaryotes, putrescine => GABA (module M00135, complete in this genome)
Step 1: Putrescine => N-Acetylputrescine. Reaction R01156. No gene is listed for this step.
Step 2: N-Acetylputrescine => N4-Acetylaminobutanal. N-Acetylputrescine + H2O + Oxygen <=> N4-Acetylaminobutanal + Ammonia + Hydrogen peroxide (R04025, EC 1.4.3.4). Catalysed by monoamine oxidase: maoa (130204246), si:ch211-127i16.2 (130204847).
Step 3: N4-Acetylaminobutanal => 4-Acetamidobutanoate. N4-Acetylaminobutanal + NAD+ + H2O <=> 4-Acetamidobutanoate + NADH + H+ (R05050, EC 1.2.1.3). Catalysed by aldehyde dehydrogenase (NAD+): aldh16a1 (130189369), 130191835, 130210383, 130210384; aldehyde dehydrogenase family 9 member A1: aldh9a1a.1 (130194001), aldh9a1b (130198570); aldehyde dehydrogenase family 7 member A1: aldh7a1 (130193847).
Step 4: 4-Acetamidobutanoate => 4-Aminobutanoate. Reaction R01987. No gene is listed for this step.

Polyamine biosynthesis, arginine => agmatine => putrescine => spermidine (module M00133, partly present)
Step 1: L-Arginine => Agmatine. Reaction R00566. No gene is listed for this step.
Step 2: Agmatine => Putrescine. Reaction R01157. No gene is listed for this step.
Step 3: New starting compound: S-Adenosyl-L-methionine => S-Adenosylmethioninamine. S-Adenosyl-L-methionine + H+ <=> S-Adenosylmethioninamine + CO2 (R00178, EC 4.1.1.50). Catalysed by S-adenosylmethionine decarboxylase: amd1 (130203615).
Step 4: S-Adenosylmethioninamine + Putrescine => Spermidine. S-Adenosylmethioninamine + Putrescine <=> 5'-Methylthioadenosine + Spermidine (R01920, EC 2.5.1.16). Catalysed by spermidine synthase: srm (130199464).

Further reactions
L-Glutamate 5-semialdehyde => L-Glutamate. L-Glutamate 5-semialdehyde + NADP+ + H2O <=> L-Glutamate + NADPH + H+ (R13148, EC 1.2.1.88). Catalysed by 1-pyrroline-5-carboxylate dehydrogenase: aldh4a1 (130208764).
L-Arginine => N(omega)-Hydroxyarginine. L-Arginine + Oxygen + NADPH + H+ <=> N(omega)-Hydroxyarginine + NADP+ + H2O (R00558, EC 1.14.13.39). Catalysed by nitric-oxide synthase, brain: nos1 (130196089).
N(omega)-Hydroxyarginine => Nitric oxide. NADPH + 2 N(omega)-Hydroxyarginine + 2 Oxygen + H+ <=> NADP+ + 2 Nitric oxide + 2 L-Citrulline + 2 H2O (R00111, EC 1.14.13.39). Catalysed by nitric-oxide synthase, brain: nos1.
4-Guanidinobutanoate <=> 4-Aminobutanoate. 4-Guanidinobutanoate + H2O <=> 4-Aminobutanoate + Urea (R01990, EC 3.5.3.7). Catalysed by taurocyamine/4-guanidinobutanoate/3-guanidinopropanoate hydrolase: agmat (130200035).
4-Aminobutanoate => 4-Guanidinobutanoate. L-Arginine + 4-Aminobutanoate <=> L-Ornithine + 4-Guanidinobutanoate (R01989, EC 2.1.4.1). Catalysed by glycine amidinotransferase: gatm.
4-Aminobutanoate => Homocarnosine. Homocarnosine + H2O <=> 4-Aminobutanoate + L-Histidine (R01992, EC 3.4.13.18). Catalysed by cytosolic nonspecific dipeptidase: cndp2 (130207528).
Putrescine => 4-Aminobutyraldehyde. Putrescine + Oxygen + H2O <=> 4-Aminobutyraldehyde + Ammonia + Hydrogen peroxide (R01151, EC 1.4.3.22). Catalysed by diamine oxidase: aoc1 (130191504).
4-Aminobutyraldehyde => 4-Aminobutanoate. 4-Aminobutyraldehyde + NADP+ + H2O <=> 4-Aminobutanoate + NADPH + H+ (R01986, EC 1.2.1.3). Catalysed by aldehyde dehydrogenase (NAD+): aldh16a1, 130191835, 130210383, 130210384; aldehyde dehydrogenase family 9 member A1: aldh9a1a.1, aldh9a1b; aldehyde dehydrogenase family 7 member A1: aldh7a1.
4-Aminobutyraldehyde => 4-Aminobutanoate. 4-Aminobutyraldehyde + NAD+ + H2O <=> 4-Aminobutanoate + NADH + H+ (R02549, EC 1.2.1.3). Catalysed by aldehyde dehydrogenase (NAD+): aldh16a1, 130191835, 130210383, 130210384; aldehyde dehydrogenase family 9 member A1: aldh9a1a.1, aldh9a1b; aldehyde dehydrogenase family 7 member A1: aldh7a1.
Putrescine => N-Acetylputrescine. Acetyl-CoA + Putrescine <=> CoA + N-Acetylputrescine (R01154, EC 2.3.1.57). Catalysed by diamine N-acetyltransferase: 130191451, 130191882, 130191883, 130206037, 130211848.
S-Adenosylmethioninamine + Spermidine => Spermine. S-Adenosylmethioninamine + Spermidine <=> 5'-Methylthioadenosine + Spermine (R02869, EC 2.5.1.22). Catalysed by spermine synthase: sms (130191896).
Spermine => Spermidine. Spermine + Oxygen + H2O <=> Spermidine + 3-Aminopropanal + Hydrogen peroxide (R09076, EC 1.5.3.16). Catalysed by spermine oxidase: smox (130189599).
L-Glutamate 5-semialdehyde => L-Glutamate. L-Glutamate 5-semialdehyde + NAD+ + H2O <=> L-Glutamate + NADH + H+ (R00245, EC 1.2.1.88). Catalysed by 1-pyrroline-5-carboxylate dehydrogenase: aldh4a1.
(S)-1-Pyrroline-5-carboxylate => L-Glutamate. (S)-1-Pyrroline-5-carboxylate + NAD+ + 2 H2O <=> L-Glutamate + NADH + H+ (R00707, EC 1.2.1.88). Catalysed by 1-pyrroline-5-carboxylate dehydrogenase: aldh4a1.
L-Proline => Hydroxyproline. L-Proline + 2-Oxoglutarate + Oxygen <=> Hydroxyproline + Succinate + CO2 (R01252, EC 1.14.11.2). Catalysed by prolyl 4-hydroxylase: p4ha1b (130206811), p4ha3 (130211238), p4ha2 (130211417).
Hydroxyproline => L-1-Pyrroline-3-hydroxy-5-carboxylate. Hydroxyproline + Quinone <=> L-1-Pyrroline-3-hydroxy-5-carboxylate + Hydroquinone (R03295, EC 1.5.5.3). Catalysed by hydroxyproline dehydrogenase: prodh2 (130203323).
L-1-Pyrroline-3-hydroxy-5-carboxylate => Hydroxyproline. Hydroxyproline + NAD+ <=> L-1-Pyrroline-3-hydroxy-5-carboxylate + NADH + H+ (R03291, EC 1.5.1.2). Catalysed by pyrroline-5-carboxylate reductase: pycr1a, pycr1b, pycr3.
L-1-Pyrroline-3-hydroxy-5-carboxylate => Hydroxyproline. Hydroxyproline + NADP+ <=> L-1-Pyrroline-3-hydroxy-5-carboxylate + NADPH + H+ (R03293, EC 1.5.1.2). Catalysed by pyrroline-5-carboxylate reductase: pycr1a, pycr1b, pycr3.
L-4-Hydroxyglutamate semialdehyde => L-erythro-4-Hydroxyglutamate. L-erythro-4-Hydroxyglutamate + NADH + H+ <=> L-4-Hydroxyglutamate semialdehyde + NAD+ + H2O (R05051, EC 1.2.1.88). Catalysed by 1-pyrroline-5-carboxylate dehydrogenase: aldh4a1.
L-erythro-4-Hydroxyglutamate => (4R)-4-Hydroxy-2-oxoglutarate. L-erythro-4-Hydroxyglutamate + 2-Oxoglutarate <=> (4R)-4-Hydroxy-2-oxoglutarate + L-Glutamate (R05052, EC 2.6.1.1). Catalysed by aspartate aminotransferase, cytoplasmic: 130190614, got1l1 (130196849), got1 (130207076); aspartate aminotransferase, mitochondrial: got2b (130193079).
(4R)-4-Hydroxy-2-oxoglutarate => Glyoxylate + Pyruvate. (4R)-4-Hydroxy-2-oxoglutarate <=> Pyruvate + Glyoxylate (R00471, EC 4.1.3.16). Catalysed by 4-hydroxy-2-oxoglutarate aldolase: hoga1 (130190637).
L-1-Pyrroline-3-hydroxy-5-carboxylate => L-erythro-4-Hydroxyglutamate. L-1-Pyrroline-3-hydroxy-5-carboxylate + NAD+ + 2 H2O <=> L-erythro-4-Hydroxyglutamate + NADH + H+ (R04444, EC 1.2.1.88). Catalysed by 1-pyrroline-5-carboxylate dehydrogenase: aldh4a1.
L-1-Pyrroline-3-hydroxy-5-carboxylate => L-erythro-4-Hydroxyglutamate. L-1-Pyrroline-3-hydroxy-5-carboxylate + NADP+ + 2 H2O <=> L-erythro-4-Hydroxyglutamate + NADPH + H+ (R04445, EC 1.2.1.88). Catalysed by 1-pyrroline-5-carboxylate dehydrogenase: aldh4a1.
D-Proline => 1-Pyrroline-2-carboxylate. D-Proline + Oxygen <=> 1-Pyrroline-2-carboxylate + Hydrogen peroxide (R02894, EC 1.4.3.3). Catalysed by D-amino-acid oxidase: dao.2 (130197419).
Peptide => L-Proline. Peptide + H2O <=> L-Proline + Peptide (R00135, EC 3.4.11.5). Catalysed by cytosol aminopeptidase: lap3 (130190066).
trans-3-Hydroxy-L-proline => 1-Pyrroline-2-carboxylate. trans-3-Hydroxy-L-proline <=> 1-Pyrroline-2-carboxylate + H2O (R04374, EC 4.2.1.77). Catalysed by trans-L-3-hydroxyproline dehydratase: 130202472.

Modules complete in this genome
Polyamine biosynthesis, arginine => ornithine => putrescine (M00134)
GABA biosynthesis, eukaryotes, putrescine => GABA (M00135)
Creatine pathway (M00047)
Proline biosynthesis, glutamate => proline (M00015)
Proline degradation, proline => glutamate (M00970)
Proline metabolism (M00972)
